Organism: Beutenbergia cavernae DSM 12333. Proteins placed by automatic annotation (unreviewed entries).

Member: coproporphyrin ferrochelatase (EC 4.99.1.9). Genes: cpfC (Bcav_1088, C5C0U4)
  Fe-coproporphyrin III + 2 H(+) = coproporphyrin III + Fe(2+) [RHEA:49572]

Pathway: protoheme biosynthesis (porphyrin-containing compound metabolism) in Beutenbergia cavernae DSM 12333.
